Organism: Campylobacter aviculae. Proteins placed by automatic annotation (unreviewed entries).

Member: ribonucleoside-diphosphate reductase (EC 1.17.4.1). Genes: CQA76_06965 (A0A4U7BGZ1), CQA76_07520 (A0A4U7BP96)
  a 2'-deoxyribonucleoside 5'-diphosphate + [thioredoxin]-disulfide + H2O = a ribonucleoside 5'-diphosphate + [thioredoxin]-dithiol [RHEA:23252]

Pathway: DNA replication (genetic information processing) in Campylobacter aviculae.
